glycogenolysis II

Organism: Escherichia coli Nissle 1917
Source: ECOL316435-WGSCyc 22.0 (computationally predicted pathway/genome database)

Reactions in order:
1. a glycogen + phosphate => an α-limit dextrin + α-D-glucose 1-phosphate (EC 2.4.1.1; GLYCOPHOSPHORYL-RXN)
   enzyme: Maltodextrin phosphorylase, encoded by GNBM-3324
   enzyme: Glycogen phosphorylase, encoded by GNBM-3345
2. an α-limit dextrin => a α-limit dextrin with short branches (EC 2.4.1.25; RXN-9023)
   enzyme: 4-alpha-glucanotransferase (amylomaltase), encoded by GNBM-3323
3. a α-limit dextrin with short branches + H2O => a debranched α-limit dextrin + β-D-glucose (EC 3.2.1.33; 3.2.1.33-RXN)
   no enzyme is linked to this step in the database
4. a debranched α-limit dextrin + n phosphate => n α-D-glucose 1-phosphate (EC 2.4.1.1; RXN-9025)
   enzyme: Maltodextrin phosphorylase, encoded by GNBM-3324
   enzyme: Glycogen phosphorylase, encoded by GNBM-3345
5. α-D-glucose 1-phosphate => D-glucopyranose 6-phosphate (EC 5.4.2.5, 5.4.2.2; RXN66-532)
   no enzyme is linked to this step in the database

Genes (3): GNBM-3324, GNBM-3345, GNBM-3323

Identifier: PWY-5941
Synonyms: glycogenolysis II
Pathway class: Glycogen Degradation
Evidence: computational
